# Caffeine metabolism - Prionailurus viverrinus (fishing cat)
KEGG pathway pviv00232
Organism: Prionailurus viverrinus (fishing cat) (Eukaryotes > Animals > Mammals > Carnivora)
The steps and any description are KEGG's general ones. This genome's genes are matched to them by orthology.
Class: Metabolism > Biosynthesis of other secondary metabolites

[Reactions]
Caffeine => 1,7-Dimethylxanthine. Caffeine + NADPH + Oxygen + H+ <=> 1,7-Dimethylxanthine + NADP+ + Formaldehyde + H2O (R07939, EC 1.14.14.1). Catalysed by cytochrome P450 family 1 subfamily A2: 125168378.
1-Methylxanthine => 1-Methyluric acid. 1-Methylxanthine + H2O + Oxygen <=> 1-Methyluric acid + Hydrogen peroxide (R07942, EC 1.17.3.2). Catalysed by xanthine dehydrogenase/oxidase: 125162181, XDH (125162193).
1,3,7-Trimethyluric acid => 3,6,8-Trimethylallantoin. 1,3,7-Trimethyluric acid + Oxygen + 2 H2O <=> 3,6,8-Trimethylallantoin + CO2 + Hydrogen peroxide (R07981, EC 1.7.3.3). Catalysed by urate oxidase: 125173919.
1,7-Dimethylxanthine <=> 5-Acetylamino-6-formylamino-3-methyluracil (R07940, EC 2.3.1.5). Catalysed by arylamine N-acetyltransferase: 125163242.
1,7-Dimethylxanthine <=> 1-Methylxanthine (R07943, EC 1.14.14.1). Catalysed by cytochrome P450 family 1 subfamily A2: 125168378.
1,7-Dimethylxanthine <=> 1,7-Dimethyluric acid (R07945, EC 1.14.14.1). Catalysed by cytochrome P450 family 1 subfamily A2: 125168378.
1,7-Dimethylxanthine => 1,7-Dimethyluric acid. 1,7-Dimethylxanthine + Oxygen + H2O <=> 1,7-Dimethyluric acid + Hydrogen peroxide (R07977, EC 1.17.3.2). Catalysed by xanthine dehydrogenase/oxidase: 125162181, XDH.
Theobromine => 3,7-Dimethyluric acid. Theobromine + H2O + Oxygen <=> 3,7-Dimethyluric acid + Hydrogen peroxide (R07978, EC 1.17.3.2). Catalysed by xanthine dehydrogenase/oxidase: 125162181, XDH.
7-Methylxanthine => 7-Methyluric acid. 7-Methylxanthine + Oxygen + H2O <=> 7-Methyluric acid + Hydrogen peroxide (R07979, EC 1.17.3.2). Catalysed by xanthine dehydrogenase/oxidase: 125162181, XDH.
